soybean saponin I biosynthesis

Organism: Camptotheca acuminata
Source: CacuminataCyc enzyme list, placed on PMN pathways by enzyme name (computationally predicted pathway/genome database)

Steps:
1. (3S)-2,3-epoxy-2,3-dihydrosqualene => β-amyrin (EC 5.4.99.39; RXN-7570)
   enzyme: beta-amyrin synthase, encoded by CACGENE08557, CACGENE08558, CACGENE08560, CACGENE14730, CACGENE14734, CACGENE21185, CACGENE21187
2. β-amyrin + a reduced two electron carrier + dioxygen => 24-hydroxy-β-amyrin + an oxidized electron carrier + H2O (EC 1.14.99.43; RXN-8082)
   no enzyme is linked to this step in the database
3. H+ + 24-hydroxy-β-amyrin + NADPH + dioxygen => soyasapogenol B + NADP+ + H2O (EC 1.14.13; RXN-8085)
   no enzyme is linked to this step in the database
4. H+ + β-amyrin + NADPH + dioxygen => sophoradiol + NADP+ + H2O (EC 1.14.13; RXN-8083)
   no enzyme is linked to this step in the database
   follows step 1
5. sophoradiol + a reduced two electron carrier + dioxygen => soyasapogenol B + an oxidized electron carrier + H2O (EC 1.14.99.43; RXN-8084)
   no enzyme is linked to this step in the database
6. UDP-α-D-glucuronate + soyasapogenol B => H+ + UDP + soyasapogenol B-3-O-β-glucuronide (EC 2.4.1.262; RXN-8086)
   no enzyme is linked to this step in the database
   follows step 3
7. UDP-α-D-galactose + soyasapogenol B-3-O-β-glucuronide => H+ + UDP + soyasaponin III (EC 2.4.1.272; RXN-12319)
   no enzyme is linked to this step in the database
8. UDP-β-L-rhamnose + soyasaponin III => H+ + UDP + soyasaponin I (EC 2.4.1.273; RXN-12320)
   enzyme: soyasaponin III rhamnosyltransferase, encoded by CACGENE10453, CACGENE11736, CACGENE27297, CACGENE01414, CACGENE20318, CACGENE20320, CACGENE20323, CACGENE04236, CACGENE06543

Genes (16): CACGENE08557, CACGENE08558, CACGENE08560, CACGENE14730, CACGENE14734, CACGENE21185, CACGENE21187, CACGENE10453, CACGENE11736, CACGENE27297, CACGENE01414, CACGENE20318, CACGENE20320, CACGENE20323, CACGENE04236, CACGENE06543

Identifier: PWY-5203
Pathway class: Triterpenoid Biosynthesis
Linked pathways: (3S)-2,3-epoxy-2,3-dihydrosqualene -> α-amyrin biosynthesis -> lupeol biosynthesis -> epoxysqualene biosynthesis
Evidence in the reference record: computational

Summary (from the reference record of this pathway):
General background: Saponins are glycosides of triterpenoid (this pathway) or steroidal aglycones (phytosterol biosynthesis (plants)) with a varying number of sugar side chains. Saponins are especially enriched in plant epidermal cells forming a protective surfactant that forms a soapy froth when mixed with water [PMID 12188349]. Found among a wide variety of plants legumes constitute a major source of saponins [PMID 12644640]. The saponins isolated from soybean and other legumes, also referred to as soyasaponins, are derived from triterpenoid aglycones such as soyasapogenol A, B, E, medicagenic acid, hederagenin and bayogenin which have been identified through metabolic profiling [PMID 11830145]. Saponins possess a number of biological activities that have been intensively investigated over the last few decades. Extracts of plants rich on saponins have been demonstrated to have allelopathic, antiflammatory, hemolytic, cholesterol lowering [PMID 10540988] and anticancer properties [PMID 15134504] but are also known to reduce the digestibility in ruminants [PMID 8726748] [PMID 10552705] and to be generally toxic to cold blooded animals and insects. The diversity in conjugation of saponins increases the biological activity of those compounds compared to their aglycone (sapogenin) complements [PMID 11344312]. In addition, saponin has been successfully tested as a cleaning agent for remediation of heavy metal contaminated soils [PMID 12365835]. However, the physiological significance of saponins in plants remains poorly understood and requires further research. About the pathway: The first committed step in the biosynthesis of triterpenoid saponins is the cyclization of 2,3-oxidosqualene, a common intermediate in the biosynthesis of terpenoids that marks both a branching point for phytosterols and triterpenoid biosyntheses [PMID 11510484] and primary (sterols) and secondary (triterpenoids) metabolism [PMID 9746369]. The reaction is carried out by a specific oxidosqualene cyclase (OSC), i.e. β-amyrin synthase (bAS) that catalyzes the formation of β-amyrin and is inducible upon treatment with methyljasmonate [PMID 12721381]. β-amyrin is the central compound that represents another branch point in the saponin biosynthesis and can be converted into at least five different triterpenoid aglycones in legumes [PMID 12492844].The cyclization of 2,3-oxidosqualene can generate more than 80 different skeleton types leading to tetra- and pentacyclic compounds via multiple (8-10) asymmetric centres in one single enzymatic step [PMID 14751299]. That clearly indicates the high stereospecificity of the enzyme involved in a series of intermediate reactions which mechanism has been thoroughly investigated [PMID 9746369]. The further decoration of β-amyrin towards the synthesis of soyasaponins involves hydroxylation and glycosylation reactions. In analogy to a series of similar oxidative reactions involved in the biosynthesis of brassinosteroids (brassinosteroid biosynthesis I, brassinosteroid biosynthesis II) the involvement of cytochrome P450 dependent monooxygenases have been expected for the formation of soysaponin [PMID 12644640] [PMID 14751299]. Just recently the characterization of a 24-hydroxylase being able to hydroxylate both β-amyrin to form olean-12-ene-3beta,24-diol and sophoradiol to generate soyasapogenol B has been reported [PMID 16478469]. The other steps of the pathway (C-22-hydroxylation) leading to soyasapogenol and/or relevant intermediates are also anticipated to be carried out by cytochrome P450's. The remaining reaction of the pathway concerns the attachment of glucuronic acid to the sapogenin leading to the formation of soyasapogenol B-3-O-β-glucuronide, the first step in a series of glycosylations that have not yet been experimentally distinguished. The catalyzing enzyme UDP-glucuronic acid:soyasapogenol glucuronosyltransferase (UGASGT) has been isolated from Glycine max and remains so far the only characterized glycosylation enzyme in the saponin biosynthesis [PMID 12172845].
